L-tryptophan degradation via kynurenine pathway in Salpingoeca rosetta

Class: Amino-acid degradation. Proteins placed by automatic annotation (unreviewed entries).

Sub-pathway: L-kynurenine from L-tryptophan
Step 1 of 2: tryptophan 2,3-dioxygenase (EC 1.13.11.11). Genes: PTSG_06450 (F2UFU5)
  L-tryptophan + O2 = N-formyl-L-kynurenine [RHEA:24536]
